Organism: Arthrobacter echini. Proteins placed by automatic annotation (unreviewed entries).

Member: glucose-1-phosphate adenylyltransferase (EC 2.7.7.27). Genes: glgC (E8P82_04340, A0A4S5E719), glgC (FQ377_04810, A0A5D0XRN7)
  alpha-D-glucose 1-phosphate + ATP + H(+) = ADP-alpha-D-glucose + diphosphate [RHEA:12120]
Member: maltokinase (EC 2.7.1.175). Genes: glgB (E8P82_12815, A0A4S5E100)
  D-maltose + ATP = alpha-maltose 1-phosphate + ADP + H(+) [RHEA:31915]
Other members. Genes: glgB (FQ377_10485, A0A5D0XQX2)

Pathway: glycogen biosynthesis (glycan biosynthesis) in Arthrobacter echini.
